LOC104216285 targets
Nicotiana sylvestris, PlantRegMap

Genes with the motif in their promoter (1085):
LOC104249152, LOC104249986, LOC104244024, LOC104237225, LOC104210350, LOC104243627, LOC104237707, LOC104216832, LOC104237174, LOC104227612, LOC104243029, LOC104241602, LOC104243876, LOC104228445, LOC104246950, LOC104237302, LOC104232088, LOC104231987, LOC104222946, LOC104240289, LOC104243281, LOC104234190, LOC104222894, LOC104242984, LOC104224022,
LOC104243572, LOC104220677, LOC104244647, LOC104244119, LOC104233944, LOC104227499, LOC104216304, LOC104247732, LOC104243147, LOC104224495, LOC104233989, LOC104227713, LOC104234622, LOC104236823, LOC104245385, LOC104210557, LOC104223452, LOC104237879, LOC104237438, LOC104227472, LOC104241845, LOC104228517, LOC104224962, LOC104237837, LOC104241711,
LOC104211092, LOC104231371, LOC104231630, TRNAY-GUA, LOC104240856, LOC104223530, LOC104216912, LOC104243092, LOC104212044, LOC104223796, LOC104238377, LOC104220086, LOC104211436, LOC104225323, LOC104220044, LOC104232190, LOC104217497, LOC104248131, LOC104230275, LOC104227635, LOC104240933, LOC104215013, LOC104213485, LOC104248056, LOC104247129,
LOC104222806, LOC104227220, TRNAC-GCA, LOC104245655, LOC104235065, LOC104220883, LOC104249380, LOC104217823, LOC104228138, LOC104211744, LOC104240802, LOC104222893, LOC104215313, LOC104239846, LOC104246359, LOC104244908, LOC104240539, LOC104237981, LOC104227592, LOC104212959, LOC104219914, LOC104237238, LOC104237262, LOC104240757, LOC104241083,
LOC104225333, LOC104228905, LOC104246071, LOC104230768, LOC104229483, LOC104238031, LOC104223662, LOC104226025, LOC104248137, LOC104224943, LOC104235452, LOC104248274, LOC104214640, LOC104237500, LOC104232488, LOC104242168, LOC104232527, LOC104217199, LOC104229226, LOC104227142, LOC104244462, LOC104219378, LOC104230800, LOC104225183, LOC104223225,
LOC104215695, LOC104238439, LOC104212294, LOC104247073, LOC104219556, LOC104218264, LOC104240932, LOC104235072, LOC104235170, LOC104241517, LOC104212829, LOC104219746, LOC104219196, LOC104224986, LOC104213178, LOC104238678, LOC104240087, LOC104247034, LOC104220808, LOC104244446, LOC104237872, LOC104243128, LOC104246564, LOC104242352, LOC104221284,
LOC104249261, LOC104248161, LOC104212079, LOC104244833, LOC104246400, LOC104247731, LOC104212769, LOC104221521, LOC104247275, LOC104218887, LOC104224560, LOC104240931, LOC104241753, LOC104213319, LOC104224793, LOC104229861, LOC104222763, LOC104241502, LOC104239892, LOC104240005, LOC104237827, LOC104222214, LOC104226501, LOC104233316, LOC104222782,
LOC104212081, LOC104243269, LOC104245742, LOC104246613, LOC104233722, LOC104240583, LOC104218613, LOC104218419, LOC104225020, LOC104244081, LOC104227310, LOC104210716, LOC104236144, LOC104242258, LOC104230159, LOC104243793, LOC104219274, LOC104223831, LOC104223808, LOC104214294, LOC104213424, LOC104223368, LOC104246929, LOC104228572, LOC104242303,
LOC104238252, LOC104227004, LOC104234128, LOC104235137, LOC104216569, LOC104230179, LOC104213795, LOC104246447, LOC104237135, LOC104223258, LOC104212987, LOC104245434, LOC104223834, LOC104219664, LOC104232722, LOC104226643, LOC104229177, LOC104248997, LOC104211803, LOC104223124, LOC104210271, LOC104212634, LOC104234363, LOC104222499, LOC104242572,
LOC104222720, LOC104236773, LOC104244466, LOC104223539, LOC104238868, LOC104240181, LOC104218345, LOC104226527, LOC104211584, LOC104220977, LOC104212659, LOC104225277, LOC104247670, LOC104242973, LOC104219865, LOC104221987, LOC104213477, LOC104212358, LOC104218435, LOC104213862, LOC104241192, LOC104237231, LOC104212745, LOC104212239, LOC104248921,
LOC104240541, LOC104211748, LOC104248152, LOC104233024, LOC104248758, LOC104234431, LOC104224330, LOC104236738, LOC104225375, LOC104213621, LOC104218756, LOC104230519, LOC104226665, LOC104212500, LOC104224799, LOC104238328, LOC104215315, LOC104236543, LOC104225424, LOC104233985, LOC104212907, LOC104241919, LOC104228428, LOC104239157, LOC104250067,
LOC104212838, LOC104220437, LOC104213317, LOC104231062, LOC104221479, LOC104224463, LOC104243367, LOC104233816, LOC104225853, LOC104218350, LOC104234167, LOC104210608, LOC104230086, LOC104222504, LOC104213321, LOC104210086, LOC104225719, LOC104223415, LOC104222087, LOC104222812, LOC104221346, LOC104219519, LOC104248766, LOC104237749, LOC104224704,
LOC104221253, LOC104222050, LOC104214912, LOC104227897, LOC104237164, LOC104246036, LOC104239090, LOC104248352, LOC104231805, LOC104219347, LOC104227652, LOC104226620, LOC104221498, LOC104225519, LOC104243791, LOC104249677, TRNAK-UUU, LOC104229801, LOC104229299, LOC104226388, LOC104223882, LOC104241348, LOC104237395, LOC104220738, LOC104242336,
LOC104226992, LOC104221306, LOC104240297, LOC104217314, LOC104225208, LOC104244410, LOC104240290, LOC104248070, LOC104244226, LOC104236857, LOC104239987, LOC104224393, LOC104234885, LOC104229019, LOC104221522, LOC104232723, LOC104237570, LOC104217730, LOC104215906, LOC104227780, LOC104246688, LOC104211543, LOC104225971, LOC104235472, LOC104240792,
LOC104245091, LOC104231560, LOC104232417, LOC104247251, LOC104222287, LOC104238326, LOC104246534, LOC104220548, LOC104242539, LOC104231378, LOC104217835, LOC104229760, LOC104213276, LOC104242968, LOC104248074, LOC104238666, LOC104216611, LOC104233098, LOC104248435, LOC104214238, TRNAK-CUU, LOC104246270, LOC104249480, LOC104213418, LOC104236866,
LOC104229316, LOC104245162, LOC104228325, LOC104233724, LOC104230758, LOC104228366, LOC104213311, LOC104217599, LOC104241150, LOC104232565, LOC104222931, LOC104247836, LOC104236927, LOC104218727, LOC104226029, LOC104243662, LOC104210329, LOC104222810, LOC104212452, LOC104246137, LOC104249239, LOC104217087, LOC104236033, LOC104239246, LOC104228927,
LOC104237550, LOC104222534, LOC104238632, LOC104229872, LOC104213095, LOC104238995, LOC104216105, LOC104239574, LOC104246785, LOC104235006, LOC104230040, LOC104231278, LOC104225299, LOC104224947, LOC104249385, LOC104221251, LOC104220061, LOC104250149, LOC104229809, LOC104216571, LOC104221870, LOC104241619, LOC104245781, LOC104218880, LOC104244540,
LOC104245306, LOC104230723, LOC104215485, LOC104214459, LOC104211228, LOC104212763, LOC104245453, LOC104224043, LOC104244978, LOC104233756, LOC104211549, LOC104249243, LOC104244394, LOC104222645, LOC104231105, LOC104234023, LOC104215944, LOC104239218, LOC104216629, LOC104249781, LOC104243044, LOC104238341, LOC104217997, LOC104218518, LOC104239745,
LOC104239368, LOC104238423, LOC104211840, LOC104215760, LOC104236297, LOC104230335, LOC104245408, LOC104214349, LOC104212732, LOC104235598, LOC104227988, LOC104238660, LOC104223284, LOC104232626, LOC104233843, LOC104245583, LOC104232893, LOC104226237, LOC104231393, LOC104247792, LOC104233457, LOC104221502, LOC104241904, LOC104246716, LOC104247052,
LOC104232798, LOC104217472, LOC104212123, LOC104237643, LOC104224057, LOC104222407, LOC104245974, LOC104240018, LOC104221422, LOC104248510, LOC104226583, LOC104240716, LOC104239216, LOC104225703, LOC104212400, LOC104238519, LOC104230045, LOC104219043, LOC104233684, LOC104245983, LOC104235005, LOC104234302, LOC104238484, LOC104238638, LOC104239793,
LOC104226130, LOC104212603, LOC104220953, LOC104248977, LOC104226856, LOC104237341, LOC104214664, LOC104239224, LOC104216962, LOC104216152, LOC104217208, LOC104220735, LOC104247199, LOC104218612, LOC104225818, LOC104235116, LOC104227436, LOC104220112, LOC104225580, LOC104219508, LOC104248184, LOC104235533, LOC104233752, LOC104231092, LOC104237933,
LOC104235386, LOC104248112, LOC104212824, LOC104234489, LOC104217250, LOC104218677, LOC104241813, LOC104227254, LOC104214968, LOC104238381, LOC104224883, LOC104250014, LOC104232012, LOC104216225, LOC104237903, LOC104222235, LOC104235015, LOC104238634, LOC104221831, LOC104224385, LOC104246579, LOC104234079, LOC104228796, LOC104250161, LOC104230477,
LOC104217603, LOC104223566, LOC104222765, LOC104242195, LOC104222637, LOC104224293, LOC104221733, LOC104225366, LOC104225633, LOC104248321, LOC104217161, LOC104221857, LOC104217553, LOC104213569, LOC104228289, LOC104236458, LOC104248935, LOC104235404, LOC104224787, LOC104220279, LOC104247465, LOC104217298, LOC104230451, LOC104243635, LOC104246791,
LOC104242974, LOC104249669, TRNAM-CAU, LOC104248637, LOC104219109, LOC104237159, LOC104235360, LOC104249704, LOC104228423, LOC104224714, LOC104210818, LOC104237033, LOC104212102, LOC104225272, LOC104220499, LOC104228424, LOC104244328, TRNAE-CUC, LOC104215334, LOC104228700, LOC104237665, LOC104250001, LOC104245015, LOC104224652, LOC104212132,
LOC104210320, LOC104211333, LOC104213881, LOC104220918, LOC104222657, LOC104239707, LOC104230020, LOC104247545, LOC104228201, LOC104234689, LOC104244854, LOC104213984, LOC104217972, LOC104246169, LOC104225611, LOC104219866, LOC104243637, LOC104236512, LOC104214645, LOC104218763, LOC104248879, LOC104217262, LOC104236078, LOC104218932, LOC104245488,
LOC104238394, LOC104211354, LOC104218565, LOC104214202, LOC104249727, LOC104210657, LOC104210111, LOC104230707, LOC104230476, LOC104244606, LOC104246368, LOC104245700, LOC104224676, LOC104213648, LOC104226971, LOC104221661, LOC104241540, LOC104218995, LOC104243232, LOC104217934, LOC104242633, LOC104219549, LOC104238924, LOC104210527, LOC104225291,
LOC104235858, LOC104225244, LOC104217994, LOC104239427, LOC104237493, LOC104239221, LOC104243442, LOC104217144, LOC104215099, LOC104214387, LOC104249862, LOC104246562, LOC104219377, LOC104238921, LOC104225470, LOC104246644, LOC104222797, LOC104218761, LOC104219512, LOC104233055, LOC104237621, LOC104230670, TRNAS-AGA, LOC104233446, LOC104229478,
LOC104243325, LOC104233960, LOC104211126, LOC104226140, LOC104217498, LOC104227798, LOC104216385, LOC104249470, LOC104224485, LOC104221195, LOC104232319, LOC104235823, LOC104230518, LOC104244778, LOC104241674, LOC104221441, LOC104229919, LOC104224289, LOC104229937, LOC104242276, LOC104218178, LOC104245782, LOC104229507, LOC104249068, LOC104238422,
LOC104214562, LOC104237959, LOC104221528, LOC104210251, LOC104228459, LOC104249504, LOC104241935, LOC104229110, LOC104218799, LOC104219467, LOC104234176, LOC104238141, LOC104212192, LOC104241289, LOC104237936, LOC104246389, LOC104212093, LOC104234745, LOC104244308, LOC104243593, LOC104225365, LOC104225936, TRNAS-GCU, LOC104217468, LOC104232845,
LOC104228990, LOC104217306, LOC104220942, LOC104211573, LOC104223029, LOC104218094, LOC104222688, LOC104220046, LOC104236349, LOC104229892, LOC104219441, LOC104219332, LOC104233225, LOC104228106, LOC104226303, LOC104210262, LOC104234275, LOC104244845, LOC104224497, LOC104228335, LOC104213722, LOC104220171, LOC104241818, LOC104237993, LOC104241839,
LOC104226654, LOC104224727, LOC104231522, LOC104248522, LOC104238988, TRNAQ-CUG, LOC104229086, LOC104236581, LOC104238677, LOC104233200, LOC104236707, LOC104246925, LOC104211440, LOC104246025, LOC104219820, LOC104236293, LOC104249750, LOC104241286, LOC104229967, LOC104211278, LOC104223097, LOC104247553, LOC104216417, LOC104212714, LOC104229147,
LOC104215592, LOC104217091, LOC104221887, LOC104221986, LOC104241918, LOC104215927, LOC104214783, LOC104222167, LOC104240884, LOC104224532, LOC104236185, LOC104250040, LOC104221186, LOC104221896, LOC104238430, LOC104213890, LOC104233670, LOC104216179, LOC104240095, LOC104244900, LOC104239523, LOC104226420, LOC104214780, LOC104246914, LOC104239405,
LOC104242544, LOC104223453, LOC104225270, LOC104217853, LOC104216705, LOC104235114, LOC104224080, LOC104220907, LOC104237589, LOC104226550, LOC104230990, LOC104210459, LOC104217798, LOC104219673, LOC104224176, LOC104240345, LOC104240719, LOC104232617, LOC104238979, LOC104240228, LOC104221074, LOC104216729, LOC104229211, LOC104214137, LOC104216470,
LOC104236971, LOC104227862, LOC104213664, LOC104220285, LOC104247588, LOC104214304, LOC104210285, LOC104229958, LOC104213506, LOC104237694, LOC104241400, LOC104225039, LOC104237123, LOC104247977, LOC104226784, LOC104215459, LOC104250162, LOC104230254, LOC104213489, LOC104218347, LOC104233135, LOC104214733, LOC104239049, LOC104235518, LOC104246823,
LOC104227800, LOC104247497, LOC104241012, LOC104215412, LOC104233109, LOC104240071, LOC104219382, LOC104244198, LOC104214512, LOC104221780, LOC104248579, LOC104214521, LOC104233914, LOC104216233, LOC104222080, LOC104215259, LOC104239016, LOC104214669, LOC104245835, LOC104210079, LOC104243787, LOC104248667, LOC104227968, LOC104218068, LOC104231750,
LOC104241121, LOC104211312, LOC104224044, LOC104225515, LOC104239404, LOC104246922, LOC104222693, LOC104243610, LOC104248862, LOC104246453, LOC104243332, LOC104212731, LOC104219751, LOC104234180, LOC104247158, LOC104227443, LOC104228546, LOC104230929, LOC104216570, LOC104212402, LOC104219261, LOC104225399, LOC104219288, LOC104247562, LOC104249061,
LOC104220069, LOC104224015, LOC104214832, LOC104237549, LOC104233614, LOC104247265, LOC104232146, LOC104213947, LOC104210190, LOC104240690, LOC104243366, LOC104215213, LOC104227584, LOC104216211, LOC104222723, LOC104235453, LOC104230919, LOC104214867, LOC104210427, LOC104231760, LOC104233863, LOC104242528, LOC104235484, LOC104236932, LOC104245860,
LOC104225091, LOC104245907, LOC104224798, LOC104212068, LOC104230690, LOC104240125, LOC104242874, LOC104213910, LOC104220212, LOC104217718, LOC104216290, LOC104242162, LOC104223820, LOC104224357, LOC104249578, LOC104210617, LOC104232771, LOC104232911, LOC104234841, LOC104210048, LOC104225332, LOC104215471, LOC104245266, LOC104240152, LOC104222270,
LOC104223275, LOC104227536, LOC104230761, LOC104238004, LOC104213861, LOC104226242, LOC104235665, LOC104234628, LOC104248516, LOC104243396, LOC104225960, LOC104237091, LOC104219594, LOC104215567, LOC104216721, LOC104232546, LOC104218538, LOC104238871, LOC104238629, LOC104229068, LOC104240784, LOC104238973, LOC104240061, LOC104221321, LOC104218664,
LOC104238774, LOC104223730, LOC104210365, LOC104217193, LOC104239530, LOC104213705, LOC104232204, LOC104226347, LOC104227426, LOC104212493, LOC104249122, LOC104222258, LOC104244019, LOC104214410, LOC104245280, LOC104247883, LOC104249985, LOC104211821, LOC104212399, LOC104217584, LOC104219258, LOC104225652, LOC104241336, LOC104232837, LOC104221061,
LOC104239921, LOC104225632, LOC104238184, LOC104222832, LOC104244531, LOC104244121, LOC104238234, LOC104249094, LOC104232244, LOC104229319, LOC104231035, LOC104225229, LOC104219536, LOC104213868, LOC104216422, LOC104221027, LOC104227622, LOC104228675, LOC104226123, LOC104249951, LOC104225523, LOC104243216, LOC104223857, LOC104236811, LOC104238589,
LOC104210222, LOC104238035, LOC104225273, LOC104234708, LOC104249878, LOC104232524, LOC104234989, LOC104244813, LOC104222206, LOC104233165, LOC104227183, LOC104239159, LOC104234907, LOC104235913, LOC104242863, LOC104234352, TRNAD-GUC, LOC104248157, LOC104232611, LOC104225117, LOC104240945, LOC104216664, LOC104244171, LOC104214388, LOC104222551,
LOC104223301, LOC104218674, LOC104232062, LOC104218249, LOC104220877, LOC104248125, LOC104236428, LOC104222296, LOC104235374, LOC104249188, LOC104222603, LOC104247824, LOC104244164, LOC104221318, LOC104244241, LOC104234777, LOC104225587, LOC104245496, LOC104247983, LOC104213497, LOC104217545, LOC104243347, LOC104214490, LOC104233332, LOC104231027,
LOC104239579, LOC104216485, LOC104244668, LOC104210169, LOC104210456, LOC104231116, LOC104217038, LOC104227812, LOC104234447, LOC104234580
